A KEGG organism pathway
Organism: Psychrobacillus glaciei (Prokaryotes > Bacteria > Bacilli > Psychrobacillus)
The steps and any description are KEGG's general ones. This genome's genes are matched to them by orthology.

[Reactions]
Acrylamide => Acrylic acid. Acrylic acid + Ammonia <=> Acrylamide + H2O (R05551, EC 3.5.1.4). Catalysed by amidase: PB01_14980.
3-Vinylcatechol => 2-Hydroxy-6-oxoocta-2,4,7-trienoate. 3-Vinylcatechol + Oxygen <=> 2-Hydroxy-6-oxoocta-2,4,7-trienoate (R05404, EC 1.13.11.2). Catalysed by catechol 2,3-dioxygenase: PB01_04870.
2-Phenylacetamide => Phenylacetic acid. 2-Phenylacetamide + H2O <=> Phenylacetic acid + Ammonia (R02540, EC 3.5.1.4). Catalysed by amidase: PB01_14980.

Name of this pathway: Styrene degradation - Psychrobacillus glaciei
KEGG pathway psyo00643
Class: Metabolism > Xenobiotics biodegradation and metabolism
